A KEGG organism pathway
Organism: Mustela putorius furo (domestic ferret) (Eukaryotes > Animals > Mammals > Carnivora)
Derived from the reference map by orthology, which does not show that the pathway is active here.

Reactions
* Phosphatidylcholine => Linoleate. Phosphatidylcholine + H2O <=> 1-Acyl-sn-glycero-3-phosphocholine + Linoleate (R07064, EC 3.1.1.4). Catalysed by secretory phospholipase A2: PLA2G2C (101675857), PLA2G2F (101677616), PLA2G12B (101677632), PLA2G2D (101678101), PLA2G5 (101678408), PLA2G2E (101678904), PLA2G1B (101678960), PLA2G10 (101681597), PLA2G12A (101685270), PLA2G3 (101686138); phospholipase B1, membrane-associated: PLB1 (101680268); cytosolic phospholipase A2: PLA2G4E (101671103), PLA2G4D (101672795), PLA2G4F (101673065), PLA2G4A (101688390), 101694107; calcium-independent phospholipase A2: PLA2G6 (101687081); HRAS-like suppressor 3: 101675684, 101676773.
* Linoleate => (9Z,11E)-(13S)-13-Hydroperoxyoctadeca-9,11-dienoic acid. Linoleate + Oxygen <=> (9Z,11E)-(13S)-13-Hydroperoxyoctadeca-9,11-dienoic acid (R03626, EC 1.13.11.33). Catalysed by arachidonate 15-lipoxygenase: 101685913.
* Linoleate => 9(10)-EpOME. Linoleate + Oxygen + NADPH + H+ <=> 9(10)-EpOME + NADP+ + H2O (R07055, EC 1.14.14.1, 1.14.14.-). Catalysed by cytochrome P450 family 1 subfamily A2: 101677117; cytochrome P450 family 2 subfamily C: 101687589, 101688450; cytochrome P450 family 2 subfamily E1: 101673971; cytochrome P450 family 2 subfamily J: 101684683; cytochrome P450 family 3 subfamily A: 101673108, 101676428, 101676727, 101682130.
* Linoleate => 12(13)-EpOME. Linoleate + Oxygen + NADPH + H+ <=> 12(13)-EpOME + NADP+ + H2O (R07056, EC 1.14.14.1, 1.14.14.-). Catalysed by cytochrome P450 family 1 subfamily A2: 101677117; cytochrome P450 family 2 subfamily C: 101687589, 101688450; cytochrome P450 family 2 subfamily E1: 101673971; cytochrome P450 family 2 subfamily J: 101684683; cytochrome P450 family 3 subfamily A: 101673108, 101676428, 101676727, 101682130.

Name of this pathway: Linoleic acid metabolism - Mustela putorius furo (domestic ferret)
KEGG pathway mpuf00591
Class: Metabolism > Lipid metabolism
